# Pyruvate metabolism - Halomonas profundus
KEGG pathway hpro00620
Organism: Halomonas profundus (Prokaryotes > Bacteria > other Gammaproteobacteria > Halomonas)
The steps and any description are KEGG's general ones. This genome's genes are matched to them by orthology.
Class: Metabolism > Carbohydrate metabolism

## Pyruvate oxidation, pyruvate => acetyl-CoA (module M00307, complete in this genome)
1) Pyruvate + Thiamin diphosphate => 2-(alpha-Hydroxyethyl)thiamine diphosphate. Pyruvate + Thiamin diphosphate <=> 2-(alpha-Hydroxyethyl)thiamine diphosphate + CO2 (R00014, EC 1.2.4.1). Catalysed by pyruvate dehydrogenase E1 component: aceE (LMS44_17625).
2) 2-(alpha-Hydroxyethyl)thiamine diphosphate + Enzyme N6-(lipoyl)lysine <=> [Dihydrolipoyllysine-residue acetyltransferase] S-acetyldihydrolipoyllysine + Thiamin diphosphate (R03270, EC 1.2.4.1). Catalysed by pyruvate dehydrogenase E1 component: aceE.
3) [Dihydrolipoyllysine-residue acetyltransferase] S-acetyldihydrolipoyllysine <=> Acetyl-CoA + Enzyme N6-(dihydrolipoyl)lysine. Acetyl-CoA + Enzyme N6-(dihydrolipoyl)lysine <=> CoA + [Dihydrolipoyllysine-residue acetyltransferase] S-acetyldihydrolipoyllysine (R02569, EC 2.3.1.12). Catalysed by pyruvate dehydrogenase E2 component (dihydrolipoyllysine-residue acetyltransferase): aceF (LMS44_17620).
  Alternative to steps 1-3: Pyruvate => Acetyl-CoA. Pyruvate + CoA + NAD+ <=> Acetyl-CoA + CO2 + NADH + H+ (R00209, EC 1.2.1.104). Catalysed by pyruvate dehydrogenase E1 component: aceE; dihydrolipoyl dehydrogenase: lpdA (LMS44_06390); pyruvate dehydrogenase E2 component (dihydrolipoyllysine-residue acetyltransferase): aceF.
4) Enzyme N6-(dihydrolipoyl)lysine <=> Enzyme N6-(lipoyl)lysine. Enzyme N6-(dihydrolipoyl)lysine + NAD+ <=> Enzyme N6-(lipoyl)lysine + NADH + H+ (R07618, EC 1.8.1.4). Catalysed by dihydrolipoyl dehydrogenase: lpdA.

## Phosphate acetyltransferase-acetate kinase pathway, acetyl-CoA => acetate (module M00579, complete in this genome)
1) Acetyl-CoA <=> Acetyl phosphate. Acetyl-CoA + Orthophosphate <=> CoA + Acetyl phosphate (R00230, EC 2.3.1.8). Catalysed by phosphate acetyltransferase: pta (LMS44_05545).
2) Acetyl phosphate <=> Acetate. ATP + Acetate <=> ADP + Acetyl phosphate (R00315, EC 2.7.2.1). Catalysed by acetate kinase: LMS44_05550.

## CAM (Crassulacean acid metabolism), dark (module M00168, complete in this genome)
1) Phosphoenolpyruvate + CO2 => Oxaloacetate. Orthophosphate + Oxaloacetate <=> H2O + Phosphoenolpyruvate + CO2 (R00345, EC 4.1.1.31). Catalysed by phosphoenolpyruvate carboxylase: ppc (LMS44_09230).
2) Oxaloacetate <=> (S)-Malate. (S)-Malate + NAD+ <=> Oxaloacetate + NADH + H+ (R00342, EC 1.1.1.37). Catalysed by malate dehydrogenase: LMS44_07370.

## Further reactions
  (S)-Malate <=> Pyruvate + CO2. (S)-Malate + NADP+ <=> Pyruvate + CO2 + NADPH + H+ (R00216, EC 1.1.1.40). Catalysed by malate dehydrogenase (oxaloacetate-decarboxylating)(NADP+): LMS44_17745.
  Pyruvate <=> Phosphoenolpyruvate. ATP + Pyruvate + H2O <=> AMP + Phosphoenolpyruvate + Orthophosphate (R00199, EC 2.7.9.2). Catalysed by pyruvate, water dikinase: ppsA (LMS44_12380).
  Phosphoenolpyruvate => Pyruvate. ATP + Pyruvate <=> ADP + Phosphoenolpyruvate (R00200, EC 2.7.1.40). Catalysed by pyruvate kinase: pyk (LMS44_13755), pyk (LMS44_17275).
  Acetyl phosphate => Acetate. Acetyl phosphate + H2O <=> Acetate + Orthophosphate (R00317, EC 3.6.1.7). Catalysed by acylphosphatase: LMS44_11205.
  Acetate <=> Acetyl adenylate. ATP + Acetate <=> Diphosphate + Acetyl adenylate (R00316, EC 6.2.1.1). Catalysed by acetyl-CoA synthetase: LMS44_14175, acs (LMS44_17585).
  Acetyl adenylate <=> Acetyl-CoA. Acetyl adenylate + CoA <=> AMP + Acetyl-CoA (R00236, EC 6.2.1.1). Catalysed by acetyl-CoA synthetase: LMS44_14175, acs.
  Acetyl-CoA => Acetoacetyl-CoA. 2 Acetyl-CoA <=> CoA + Acetoacetyl-CoA (R00238, EC 2.3.1.9). Catalysed by acetyl-CoA C-acetyltransferase: LMS44_01860, LMS44_10410, bktB (LMS44_14085), LMS44_14185, LMS44_23195.
  Acetyl-CoA => (S)-Malate. (S)-Malate + CoA <=> Acetyl-CoA + H2O + Glyoxylate (R00472, EC 2.3.3.9). Catalysed by malate synthase: LMS44_22495.
  (S)-Malate <=> Pyruvate. (S)-Malate + NAD+ <=> Pyruvate + CO2 + NADH + H+ (R00214, EC 1.1.1.38). Catalysed by malate dehydrogenase (oxaloacetate-decarboxylating): LMS44_18640.
  Acetyl-CoA => Malonyl-CoA. ATP + Acetyl-CoA + HCO3- <=> ADP + Orthophosphate + Malonyl-CoA (R00742, EC 6.4.1.2). Catalysed by acetyl-CoA carboxylase, biotin carboxylase subunit: accC (LMS44_10115); acetyl-CoA carboxylase carboxyl transferase subunit alpha: accA (LMS44_02455); acetyl-CoA carboxylase carboxyl transferase subunit beta: accD (LMS44_12630); acetyl-CoA carboxylase biotin carboxyl carrier protein: accB (LMS44_10120).
  Acetyl-CoA => alpha-Isopropylmalate. alpha-Isopropylmalate + CoA <=> Acetyl-CoA + 3-Methyl-2-oxobutanoic acid + H2O (R01213, EC 2.3.3.13). Catalysed by 2-isopropylmalate synthase: leuA (LMS44_08285), LMS44_16825.
  Pyruvate <=> (R)-Lactate. (R)-Lactate + Quinone <=> Pyruvate + Hydroquinone (R11591, EC 1.1.5.12). Catalysed by D-lactate dehydrogenase (quinone): dld (LMS44_03005).
  (R)-Lactate <=> Pyruvate. (R)-Lactate + NAD+ <=> Pyruvate + NADH + H+ (R00704, EC 1.1.1.28). Catalysed by D-lactate dehydrogenase (quinone): dld.
  Oxaloacetate <=> Phosphoenolpyruvate. ATP + Oxaloacetate <=> ADP + Phosphoenolpyruvate + CO2 (R00341, EC 4.1.1.49). Catalysed by phosphoenolpyruvate carboxykinase (ATP): LMS44_07245.
  Phosphoenolpyruvate => Pyruvate. Nucleoside triphosphate + Pyruvate <=> NDP + Phosphoenolpyruvate (R02320, EC 2.7.1.40). Catalysed by pyruvate kinase: pyk.
  Oxaloacetate => Pyruvate. Oxaloacetate + 2 Sodium cation <=> Pyruvate + CO2 + 2 Sodium cation (R12212, EC 7.2.4.2). Catalysed by oxaloacetate decarboxylase (Na+ extruding) subunit alpha: oadA (LMS44_03570); carboxybiotin decarboxylase: LMS44_03575.
  (S)-Malate <=> Fumarate. (S)-Malate <=> Fumarate + H2O (R01082, EC 4.2.1.2). Catalysed by fumarate hydratase, class I: LMS44_11180; fumarate hydratase, class II: LMS44_12515.
  Fumarate => Succinate. Quinone + Succinate <=> Hydroquinone + Fumarate (R02164, EC 1.3.5.1). Catalysed by succinate dehydrogenase flavoprotein subunit: frdA (LMS44_19975); succinate dehydrogenase iron-sulfur subunit: LMS44_19970; succinate dehydrogenase subunit C: LMS44_19965; succinate dehydrogenase subunit D: LMS44_19960.
  Ethanol <=> Acetaldehyde. Ethanol + NADP+ <=> Acetaldehyde + NADPH + H+ (R00746, EC 1.1.1.2). Catalysed by alcohol dehydrogenase (NADP+): LMS44_15775.
  Acetaldehyde <=> Acetate. Acetaldehyde + NAD+ + H2O <=> Acetate + NADH + H+ (R00710, EC 1.2.1.3). Catalysed by aldehyde dehydrogenase (NAD+): LMS44_20275, LMS44_23515.
  Acetaldehyde <=> Acetate. Acetaldehyde + NADP+ + H2O <=> Acetate + NADPH + H+ (R00711, EC 1.2.1.-). Catalysed by aldehyde dehydrogenase: LMS44_17125.
  Ethanol <=> Acetaldehyde. Ethanol + NAD+ <=> Acetaldehyde + NADH + H+ (R00754, EC 1.1.1.1). Catalysed by S-(hydroxymethyl)glutathione dehydrogenase / alcohol dehydrogenase: LMS44_16615; alcohol dehydrogenase, propanol-preferring: adhP (LMS44_17120), LMS44_23615.
  (R)-S-Lactoylglutathione => (R)-Lactate. (R)-S-Lactoylglutathione + H2O <=> Glutathione + (R)-Lactate (R01736, EC 3.1.2.6). Catalysed by hydroxyacylglutathione hydrolase: gloB (LMS44_11835).
  (R)-Lactaldehyde <=> Methylglyoxal. (R)-Lactaldehyde + NAD+ <=> Methylglyoxal + NADH + H+ (R02527, EC 1.1.1.79). Catalysed by glyoxylate/hydroxypyruvate reductase: LMS44_05595, LMS44_16960.
  (R)-S-Lactoylglutathione <=> Methylglyoxal. (R)-S-Lactoylglutathione <=> Glutathione + Methylglyoxal (R02530, EC 4.4.1.5). Catalysed by lactoylglutathione lyase: gloA (LMS44_01125), gloA (LMS44_02505).
  Ethanol <=> Acetaldehyde. Ethanol + 2 Ferricytochrome c <=> 2 Ferrocytochrome c + Acetaldehyde + 2 H+ (R05198, EC 1.1.2.8). Catalysed by alcohol dehydrogenase (cytochrome c): LMS44_20805.

## Other genes on the map
  LMS44_18105: fumarylacetoacetate hydrolase family protein [K29029; EC 5.3.2.2]
  lldD (LMS44_00365): FMN-dependent L-lactate dehydrogenase LldD [K29125; EC 1.1.5.15]
  LMS44_07255: alpha-hydroxy-acid oxidizing protein [K29125; EC 1.1.5.15]

## Modules complete in this genome
  Phosphate acetyltransferase-acetate kinase pathway, acetyl-CoA => acetate (M00579)
  CAM (Crassulacean acid metabolism), dark (M00168)
  Pyruvate oxidation, pyruvate => acetyl-CoA (M00307)
